Organism: Paramormyrops kingsleyae. Proteins placed by automatic annotation (unreviewed entries).

Sub-pathway: hypotaurine from L-cysteine
Step 1 of 2: cysteine dioxygenase (EC 1.13.11.20). Genes: ENSPKIG00000017457.1 (A0A3B3TCP3)
  L-cysteine + O2 = 3-sulfino-L-alanine + H(+) [RHEA:20441]

Pathway: taurine biosynthesis (organosulfur biosynthesis) in Paramormyrops kingsleyae.
